Pyruvate metabolism in Ahrensia kielensis DSM 5890
Subsystem of EMBL GEMs Ahrensia kielensis DSM 5890, a genome-scale metabolic model of Ahrensia kielensis DSM 5890. It holds 9 reactions and 11 genes.
The model file names no subsystems; reactions are grouped by the subsystem or pathway that their identifiers have in BiGG, VMH, KEGG or MetaCyc, so a group may be only a fragment of its pathway.

- Acetate + ATP + CoA → Acetyl-CoA + AMP + Diphosphate in the cytosol. Acetyl-CoA synthetase (EC 6.2.1.1), encoded by WP_018690167.1 or WP_018690282.1.
- Acetyl-CoA + Phosphate ⇌ Acetyl phosphate + CoA in the cytosol. Phosphotransacetylase (EC 2.3.1.8), encoded by WP_018688256.1 or WP_018690327.1.
- L-Lactate ⇌ D-Lactate in the cytosol. Lactate racemase (EC 5.1.2.1), no gene assigned.
- D-Lactate + NAD+ ⇌ H+ + NADH + Pyruvate in the cytosol. D-lactate dehydrogenase (EC 1.1.1.28), no gene assigned.
- CoA + H+ + Pyruvate + Flavodoxin (oxidized) - obsolete → Acetyl-CoA + CO2 + Flavodoxin (reduced) - obsolete in the cytosol. Pyruvate flavodoxin oxidoreductase (EC 1.2.7.-, 1.2.7.1), encoded by (WP_018687915.1 and WP_018688775.1) or (WP_018688775.1 and WP_026317111.1).
- Reduced glutathione + D-Lactaldehyde + NAD+ ⇌ H+ + (R)-S-Lactoylglutathione + NADH in the cytosol. D-Lactaldehyde NAD+ oxidoreductase (glutathione-formylating), encoded by WP_018688346.1.
- H+ + Oxaloacetate → CO2 + Pyruvate in the cytosol. Oxaloacetate decarboxylase (EC 4.1.1.3), encoded by WP_018689084.1.
- Acetaldehyde + H+ + NADH → Ethanol + NAD+ in the cytosol. Alcohol dehydrogenase  reverse rxn  acetaldehyde   ethanol (EC 1.1.1.71), encoded by WP_018688134.1 or WP_018688932.1.
- Ethanol + NAD+ ⇌ Acetaldehyde + H+ + NADH in the cytosol. Alcohol dehydrogenase (ethanol) (EC 1.1.1.71), encoded by WP_018688134.1 or WP_018688346.1 or WP_018688932.1.

Genes: WP_018690167.1, WP_018690282.1, WP_018688134.1, WP_018688932.1, WP_018688346.1, WP_018689084.1, WP_018687915.1, WP_018688775.1, WP_026317111.1, WP_018688256.1, WP_018690327.1